Organism: Oryza sativa Kitaake
Source: MapMan bin assignment (PLAZA 5.0)

Genes assigned to this bin (1):
- OsKitaake02g244600

MapMan bin: RNA processing > RNA 5'-end capping > CBP80-CBP20 mRNA Cap-Binding complex (CBC) > component CBP20
Identifier: 16.1.3.2
Parent bin: RNA processing > RNA 5'-end capping > CBP80-CBP20 mRNA Cap-Binding complex (CBC)
